RNA processing > RNA surveillance > exosome complex > associated co-factor activities > SUPERKILLER (SKI) regulation complex > component SKI8/VIP3
Triticum turgidum, MapMan bin assignment (PLAZA 5.0)

Identifier: 16.4.1.2.6.3
Parent bin: RNA processing > RNA surveillance > exosome complex > associated co-factor activities > SUPERKILLER (SKI) regulation complex

Genes assigned to this bin (2):
- TRITD4Av1G123360
- TRITD4Bv1G073690
